A KEGG organism pathway
Organism: Desulfocapsa sulfexigens (Prokaryotes > Bacteria > Thermodesulfobacteriota > Desulfocapsa)
The steps and any description are KEGG's general ones. This genome's genes are matched to them by orthology.

[Reaction sequence 1]
1) Sulfate <=> Adenylyl sulfate. ATP + Sulfate <=> Diphosphate + Adenylyl sulfate (R00529, EC 2.7.7.4). Catalysed by sulfate adenylyltransferase: UWK_02284.
2) Adenylyl sulfate <=> Sulfite. AMP + Sulfite + FAD <=> Adenylyl sulfate + FADH2 (R08553, EC 1.8.99.2). Catalysed by adenylylsulfate reductase, subunit A: UWK_02024; adenylylsulfate reductase, subunit B: UWK_02023.
3) Sulfite <=> Protein-trisulfide. Protein-trisulfide + NAD+ + 3 H2O <=> Protein dithiol + Sulfite + NADH + H+ (R00861, EC 1.8.1.22). Catalysed by dissimilatory sulfite reductase alpha subunit: UWK_01633; dissimilatory sulfite reductase beta subunit: UWK_01634.
4) Protein-trisulfide <=> Hydrogen sulfide. Hydrogen sulfide + Protein dithiol + 2 p-Benzoquinone <=> Protein-trisulfide + 2 Hydroquinone (R13227, EC 1.8.5.10). Catalysed by [DsrC]-trisulfide reductase subunit M: UWK_00242; [DsrC]-trisulfide reductase subunit K: UWK_00241; [DsrC]-trisulfide reductase subunit J: UWK_00240; [DsrC]-trisulfide reductase subunit O: UWK_00239; [DsrC]-trisulfide reductase subunit P: UWK_00238.

[Reaction sequence 2]
1) L-Serine => O-Acetyl-L-serine. L-Serine + Acetyl-CoA <=> O-Acetyl-L-serine + CoA (R00586, EC 2.3.1.30). Catalysed by serine O-acetyltransferase: UWK_00104.
2) O-Acetyl-L-serine + Hydrogen sulfide => L-Cysteine. O-Acetyl-L-serine + Hydrogen sulfide <=> L-Cysteine + Acetate (R00897, EC 2.5.1.47). Catalysed by cysteine synthase: UWK_00105, UWK_01324.

[Further reactions]
- Adenylyl sulfate => 3'-Phosphoadenylyl sulfate. ATP + Adenylyl sulfate <=> ADP + 3'-Phosphoadenylyl sulfate (R00509, EC 2.7.1.25). Catalysed by adenylylsulfate kinase: UWK_01784.
- 3'-Phosphoadenylyl sulfate => Adenylyl sulfate. 3'-Phosphoadenylyl sulfate + H2O <=> Adenylyl sulfate + Orthophosphate (R00508, EC 3.1.3.7). Catalysed by bifunctional oligoribonuclease and PAP phosphatase NrnA: UWK_00014.
- Thiosulfate <=> Hydrogen sulfide + Sulfite. Thiosulfate + Menaquinol <=> Sulfite + Hydrogen sulfide + Menaquinone (R10149, EC 1.8.5.5). Catalysed by thiosulfate reductase / polysulfide reductase chain A: UWK_02642, UWK_02791, UWK_01205.
- Tetrathionate => Thiosulfate. Tetrathionate + 2 e- <=> 2 Thiosulfate (R10150). Catalysed by tetrathionate reductase subunit B: UWK_01206, UWK_02790, UWK_02290.
- L-Homoserine => O-Succinyl-L-homoserine. Succinyl-CoA + L-Homoserine <=> CoA + O-Succinyl-L-homoserine (R01777, EC 2.3.1.46). Catalysed by homoserine O-acetyltransferase/O-succinyltransferase: UWK_03436.
- Trithionate + HO- + NAD+ + 2 H2O <=> 3 HSO3- + NADH + H+ (R00295, EC 1.8.1.22). Catalysed by dissimilatory sulfite reductase alpha subunit: UWK_01633; dissimilatory sulfite reductase beta subunit: UWK_01634.

This pathway is Sulfur metabolism - Desulfocapsa sulfexigens.
KEGG pathway dsf00920
Class: Metabolism > Energy metabolism

[Modules complete in this genome]
- Cysteine biosynthesis, serine => cysteine (M00021)
- Dissimilatory sulfate reduction, sulfate => H2S (M00596)
